Corynebacterium sp. 20M1046

Carbohydrate-active enzymes of this genome, by CAZy family (locus or protein name [GenBank protein]).
Taxonomy ID: 2883173
Lineage: cellular organisms; Bacteria; Bacillati; Actinomycetota; Actinomycetes; Mycobacteriales; Corynebacteriaceae; Corynebacterium; unclassified Corynebacterium
Glycoside Hydrolases (GH) in 12 proteins; GlycosylTransferases (GT) in 24 proteins; Carbohydrate Esterases (CE) in 5 proteins

GH1 (1): LH393_09095 [UDL75396.1]
GH2 (1): LH393_09165 (UidA) [UDL75408.1]
GH3 (1): LH393_10715 [UDL75683.1]
GH13 (1): LH393_02300 [UDL76243.1]
GH15 (1): LH393_11155 [UDL75758.1]
GH32 (3): LH393_04315 [UDL76600.1]; LH393_00325 [UDL75885.1]; LH393_01940 [UDL76173.1]
GH76 (1): LH393_10460 [UDL75636.1]
GHnc (3): LH393_03775 [UDL76503.1]; LH393_03455 [UDL76448.1]; LH393_03140 [UDL76391.1]
GT1 (1): LH393_01880 [UDL76161.1]
GT2 (6): LH393_10895 [UDL77018.1]; LH393_00560 [UDL75926.1]; LH393_01110 [UDL76021.1]; LH393_02745 [UDL76325.1]; LH393_05745 [UDL76856.1]; LH393_01105 [UDL76020.1]
GT4 (5): LH393_06435 [UDL76957.1]; LH393_01240 (MshA) [UDL76044.1]; LH393_07750 [UDL75154.1]; LH393_01590 [UDL76109.1]; LH393_10760 [UDL75692.1]
GT20 (1): LH393_09780 [UDL75508.1]
GT28 (1): LH393_07615 (MurG) [UDL75133.1]
GT39 (1): LH393_03415 [UDL76913.1]
GT51 (2): LH393_11185 [UDL77025.1]; LH393_00915 [UDL75984.1]
GT53 (1): LH393_00515 [UDL75918.1]
GT81 (1): LH393_04295 [UDL76596.1]
GT85 (1): LH393_00520 [UDL75919.1]
GT87 (2): LH393_07720 [UDL75148.1]; LH393_05005 [UDL76731.1]
GT119 (2): LH393_07620 [UDL76978.1]; LH393_00165 [UDL75858.1]
CE1 (2): LH393_10865 [UDL75711.1]; LH393_10870 [UDL75712.1]
CE9 (1): LH393_09840 [UDL75520.1]
CE14 (2): LH393_03880 (McA) [UDL76922.1]; LH393_04210 (MshB) [UDL76579.1]